Pyridoxine 5'-phosphate biosynthesis in Vibrio hangzhouensis

Class: Cofactor biosynthesis. Proteins placed by automatic annotation (unreviewed entries).

Sub-pathway: pyridoxine 5'-phosphate from D-erythrose 4-phosphate
Step 1 of 5: erythrose-4-phosphate dehydrogenase (EC 1.2.1.72). Genes: epd (SAMN04488244_12638, A0A1H6BW09)
  D-erythrose 4-phosphate + NAD(+) + H2O = 4-phospho-D-erythronate + NADH + 2 H(+) [RHEA:12056]
Step 2 of 5: 4-phosphoerythronate dehydrogenase (EC 1.1.1.290). Genes: pdxB (SAMN04488244_11436, A0A1H6A6Y2)
  4-phospho-D-erythronate + NAD(+) = (R)-3-hydroxy-2-oxo-4-phosphooxybutanoate + NADH + H(+) [RHEA:18829]
Step 3 of 5: phosphoserine transaminase (EC 2.6.1.52). Genes: serC (SAMN04488244_11542, A0A1H6AG93)
  O-phospho-L-serine + 2-oxoglutarate = 3-phosphooxypyruvate + L-glutamate [RHEA:14329]
  4-(phosphooxy)-L-threonine + 2-oxoglutarate = (R)-3-hydroxy-2-oxo-4-phosphooxybutanoate + L-glutamate [RHEA:16573]
Step 3 of 5: phosphoserine transaminase (EC 2.6.1.52). Genes: serC (SAMN04488244_1331, A0A1H6C8B3)
  4-(phosphooxy)-L-threonine + 2-oxoglutarate = (R)-3-hydroxy-2-oxo-4-phosphooxybutanoate + L-glutamate [RHEA:16573]
  O-phospho-L-serine + 2-oxoglutarate = 3-phosphooxypyruvate + L-glutamate [RHEA:14329]
Step 4 of 5: 4-hydroxythreonine-4-phosphate dehydrogenase (EC 1.1.1.262). Genes: pdxA (SAMN04488244_10371, A0A1H5U960)
  4-(phosphooxy)-L-threonine + NAD(+) = 3-amino-2-oxopropyl phosphate + CO2 + NADH [RHEA:32275]
Step 5 of 5: pyridoxine 5'-phosphate synthase (EC 2.6.99.2). Genes: pdxJ (SAMN04488244_1268, A0A1H6BUC8)
  3-amino-2-oxopropyl phosphate + 1-deoxy-D-xylulose 5-phosphate = pyridoxine 5'-phosphate + phosphate + 2 H2O + H(+) [RHEA:15265]
